AGORA2 Leptotrichia shahii DSM 19757: Reactions with no subsystem
Organism: Leptotrichia shahii DSM 19757
1 reaction.

reaction | equation | compartment | EC | gene rule | PMID
bio1 | 0.0030965 10-Formyltetrahydrofolate + 0.0030965 2-Demethylmenaquinone 8 + 0.0030965 5-Methyltetrahydrofolate + 0.0030965 acyl carrier protein + 0.025011 Peptidoglycan polymer (n subunits) + 0.0030965 Adenosylcobalamin + 0.42793 L-alanine + 0.0030965 S-Adenosyl-L-methionine + 0.2467 L-arginine + 0.20083 L-asparagine + 0.20083 L-aspartate + 40.1102 ATP + 0.0030965 calcium(2+) + 0.0030965 Chloride + 0.010648 cardiolipin (tetraoctadecanoyl, n-C18:0) + 0.010648 cardiolipin (14-methyl-hexadecanoyl, anteiso-C17) + 0.010648 cardiolipin (15-methyl-hexadecanoyl, iso-C17) + 0.0030965 Coenzyme A + 0.0030965 Co2+ + 0.025011 core oligosaccharide lipid A + 0.084104 CTP + 0.0030965 Cu2+ + 0.076147 L-cysteine + 0.022594 dATP + 0.0094542 dCTP + 0.0094542 dGTP + DNA replication + 0.02504 dTDP-L-rhamnose + 0.022594 dTTP + 0.0030965 Flavin adenine dinucleotide oxidized + 0.0030965 Fe2+ + 0.0030965 Fe3+ + 0.21909 L-glutamine + 0.21909 L-glutamate + 0.50987 Glycine + 0.0030965 Reduced glutathione + 0.13541 GTP + 35.5403 Water + 0.079264 L-histidine + 0.2418 L-isoleucine + 0.0030965 potassium + 0.02504 KDO(2)-lipid IV(A) with laurate + 0.37539 L-leucine + 0.28544 L-lysine + 0.1278 L-methionine + 0.0030965 magnesium + 0.0030965 Mn2+ + 0.0030965 Menaquinone 8 + 0.0030965 Nicotinamide adenine dinucleotide + 0.0030965 Nicotinamide adenine dinucleotide phosphate + 0.010648 phosphatidylethanolamine (dioctadecanoyl, n-C18:0) + 0.010648 Phosphatidylethanolamine (14-methyl-hexadecanoyl, anteiso-C17) + 0.010648 Phosphatidylethanolamine (15-methyl-hexadecanoyl, iso-C17) + 0.010648 Phosphatidylglycerol (dioctadecanoyl, n-C18:0) + 0.010648 Phosphatidylglycerol (14-methyl-hexadecanoyl, anteiso-C17) + 0.010648 Phosphatidylglycerol (15-methyl-hexadecanoyl, iso-C17) + 0.15452 L-phenylalanine + 0.0030965 Protoheme + 0.18435 L-proline + Protein biosynthesis + 0.0030965 Putrescine + 0.0030965 Pyridoxal 5-phosphate + 0.0030965 Ubiquinone-8 + 0.0030965 Riboflavin + RNA transcription + 0.17946 L-serine + 0.0030965 Siroheme + 0.0030965 sulfate + 0.0030965 Spermidine + 0.0030965 5,6,7,8-Tetrahydrofolate + 0.0030965 Thiamine diphosphate + 0.21107 L-threonine + 0.047202 L-tryptophan + 0.12068 L-tyrosine + 0.025011 Undecaprenyl diphosphate + 0.090832 UTP + 0.35223 L-valine + 0.0030965 Zinc => 0.025011 Peptidoglycan polymer (n-1 subunits) + 40 ADP + 0.0030965 apoprotein + Produced biomass + 0.0030965 Cobinamide + 0.0030965 5,6-Dimethylbenzimidazole + 40 proton + 39.9969 hydrogenphosphate + 0.48461 Diphosphate | cytoplasm | - | - | -